# Fructose and mannose metabolism - Halolamina sp. CBA1230
KEGG pathway haln00051
Organism: Halolamina sp. CBA1230 (Prokaryotes > Archaea > Methanobacteriota > Halolamina)
The steps and any description are KEGG's general ones. This genome's genes are matched to them by orthology.
Only part of this genome's gene assignments is listed here.
Class: Metabolism > Carbohydrate metabolism

Reactions
- D-Mannose 6-phosphate <=> D-Mannose 1-phosphate (R01818, EC 5.4.2.8). Catalysed by phosphomannomutase / phosphoglucomutase: glmM (B4589_009950).
- D-Fructose 1,6-bisphosphate => D-Fructose 6-phosphate. D-Fructose 1,6-bisphosphate + H2O <=> D-Fructose 6-phosphate + Orthophosphate (R00762, EC 3.1.3.11). Catalysed by fructose-1,6-bisphosphatase I: B4589_012695.
- D-Fructose 1,6-bisphosphate <=> D-Glyceraldehyde 3-phosphate. D-Fructose 1,6-bisphosphate <=> Glycerone phosphate + D-Glyceraldehyde 3-phosphate (R01068, EC 4.1.2.13). Catalysed by fructose-bisphosphate aldolase, class I: B4589_012690; fructose-bisphosphate aldolase / 2-amino-3,7-dideoxy-D-threo-hept-6-ulosonate synthase: B4589_008625.
- D-Glyceraldehyde 3-phosphate <=> Glycerone phosphate (R01015, EC 5.3.1.1). Catalysed by triosephosphate isomerase (TIM): tpiA (B4589_001395).
- D-Fructose 1-phosphate <=> Glycerone phosphate + D-Glyceraldehyde (R02568, EC 4.1.2.13). Catalysed by fructose-bisphosphate aldolase, class I: B4589_012690; fructose-bisphosphate aldolase / 2-amino-3,7-dideoxy-D-threo-hept-6-ulosonate synthase: B4589_008625.
